MapMan bin: RNA processing > pre-mRNA splicing > U2-type-intron-specific major spliceosome > U2 small nuclear ribonucleoprotein particle (snRNP) > splicing factor 3B complex > component SF3B5
Species: Asparagus officinalis
Database: MapMan bin assignment (PLAZA 5.0)
Identifier: 16.2.1.2.4.5
Parent bin: RNA processing > pre-mRNA splicing > U2-type-intron-specific major spliceosome > U2 small nuclear ribonucleoprotein particle (snRNP) > splicing factor 3B complex

Genes assigned to this bin (3):
- evm.TU.AsparagusV1_06.1131.V1.1
- evm.TU.AsparagusV1_10.1303.V1.1
- evm.TU.AsparagusV1_Unassigned.1202.V1.1
